EMBL GEMs Clostridium cellulovorans 743B: Fatty Acid Degradation
Organism: Clostridium cellulovorans 743B
3 reactions and 5 genes.
The model file names no subsystems; reactions are grouped by the subsystem or pathway that their identifiers have in BiGG, VMH, KEGG or MetaCyc, so a group may be only a fragment of its pathway.

- Crotonoyl-CoA + H+ + Nicotinamide adenine dinucleotide - reduced -> Butanoyl-CoA + Nicotinamide adenine dinucleotide in the cytosol. Acyl-CoA dehydrogenase (butanoyl-CoA) (EC 1.3.99.2), encoded by WP_010073957.1 or WP_010075764.1.
- H+ + Trans-Hex-2-enoyl-CoA + Nicotinamide adenine dinucleotide - reduced -> Hexanoyl-CoA (n-C6:0CoA) + Nicotinamide adenine dinucleotide in the cytosol. Acyl-CoA dehydrogenase (hexanoyl-CoA) (EC 1.3.1.44), encoded by WP_010073957.1 or WP_010075764.1.
- ATP + Coenzyme A + Tetradecanoate (n-C14:0) -> AMP + Diphosphate + Tetradecanoyl-CoA (n-C14:0CoA) in the cytosol. Fatty acid  CoA ligase  tetradecanoate, encoded by WP_010073189.1 or WP_010076502.1 or WP_010077012.1.

Genes: WP_010073957.1, WP_010075764.1, WP_010073189.1, WP_010076502.1, WP_010077012.1